# Amino acid metabolism > degradation > methionine > methionine gamma-lyase

Organism: Aquilegia oxysepala
Source: MapMan bin assignment (PLAZA 5.0)

Genes assigned to this bin (1):
- Aqoxy7G03851

Identifier: 4.2.9.1
Parent bin: Amino acid metabolism > degradation > methionine
